One subsystem of EMBL GEMs Lishizhenia tianjinensis CGMCC 1 7005, a genome-scale metabolic model of Lishizhenia tianjinensis CGMCC 1 7005: 12 reactions and 9 genes.
The model file names no subsystems; reactions are grouped by the subsystem or pathway that their identifiers have in BiGG, VMH, KEGG or MetaCyc, so a group may be only a fragment of its pathway.

reaction | equation | compartment | EC | gene rule | PMID
3-deoxy-D-arabino-heptulosonate 7-phosphate synthetase | D-Erythrose 4-phosphate + H2O + Phosphoenolpyruvate -> 2-Dehydro-3-deoxy-D-arabino-heptonate 7-phosphate + Phosphate | cytosol | 2.5.1.54 | WP_090246007.1 | -
3-dehydroquinate synthase | 2-Dehydro-3-deoxy-D-arabino-heptonate 7-phosphate -> 3-Dehydroquinate + Phosphate | cytosol | 4.2.3.4 | WP_090249047.1 | -
3-dehydroquinate dehydratase, irreversible | 3-Dehydroquinate -> 3-Dehydroshikimate + H2O | cytosol | 4.2.1.10 | WP_090249097.1 | -
Shikimate dehydrogenase | 3-Dehydroshikimate + H+ + NADPH <-> NADP+ + Shikimate | cytosol | 1.1.1.282 | WP_090246096.1 | -
Shikimate kinase | ATP + Shikimate -> ADP + H+ + Shikimate 5-phosphate | cytosol | 2.7.1.71 | WP_090247002.1 | -
3-phosphoshikimate 1-carboxyvinyltransferase | Phosphoenolpyruvate + Shikimate 5-phosphate <-> 5-O-(1-Carboxyvinyl)-3-phosphoshikimate + Phosphate | cytosol | 2.5.1.19 | WP_090248564.1 | -
Chorismate synthase | 5-O-(1-Carboxyvinyl)-3-phosphoshikimate -> Chorismate + Phosphate | cytosol | 4.2.3.5 | WP_090247429.1 | -
Chorismate mutase | Chorismate -> Prephenate | cytosol | 5.4.99.5 | WP_090246007.1 | -
Prephenate dehydrogenase | NAD+ + Prephenate -> 3-(4-Hydroxyphenyl)pyruvate + CO2 + NADH | cytosol | 1.3.1.12 | - | -
Tyrosine transaminase | 2-Oxoglutarate + L-Tyrosine <-> 3-(4-Hydroxyphenyl)pyruvate + L-Glutamate | cytosol | 2.6.1.1, 2.6.1.5, 2.6.1.57 | WP_090247852.1 or WP_090249931.1 | -
Phenylalanine transaminase | 2-Oxoglutarate + L-Phenylalanine <-> L-Glutamate + Phenylpyruvate | cytosol | 2.6.1.9 | WP_090247852.1 or WP_090249931.1 | -
Indolepyruvate ferredoxin oxidoreductase (phenylpyvurate) | CoA + Phenylpyruvate + Ferredoxin (oxidized form 4:2) <-> CO2 + H+ + Phenylacetyl-CoA + Ferredoxin (reduced form 4:2) | cytosol | - | - | -

Subsystem: Tyrosine, Tryptophan, and Phenylalanine Metabolism